Photosynthesis > calvin cycle > ribulose-1,5-bisphosphat carboxylase/oxygenase (RuBisCo) activity > RuBisCo regulation > xylulose-1,5-bisphosphate phosphatase (CbbY)
Capsicum annuum, MapMan bin assignment (PLAZA 5.0)

Identifier: 1.2.1.3.3
Parent bin: Photosynthesis > calvin cycle > ribulose-1,5-bisphosphat carboxylase/oxygenase (RuBisCo) activity > RuBisCo regulation

Genes assigned to this bin (1):
- CAN.G472.45
